Lyases: phosphorus-oxygen lyases (EC 4.6) in the metabolic network seed_Seed272634_1 of Mycoplasma pneumoniae (strain ATCC 29342 / M129 / Subtype 1) (Mycoplasmoides pneumoniae)

- 2-Phospho-4-(cytidine 5'-diphospho)-2-C-methyl-D-erythritol CMP-lyase (cyclizing) (rxn03910): CMP + 2-C-methyl-D-erythritol 2,4-cyclic diphosphate <=> 4-CDP-2-C-methyl-D-erythritol 2-phosphate [cytoplasm]. Genes: peg.674. EC 4.6.1.12
